Glycolysis / Gluconeogenesis in Kaistia adipata DSM 17808
Subsystem of EMBL GEMs Kaistia adipata DSM 17808, a genome-scale metabolic model of Kaistia adipata DSM 17808. It holds 20 reactions and 31 genes.
The model file names no subsystems; reactions are grouped by the subsystem or pathway that their identifiers have in BiGG, VMH, KEGG or MetaCyc, so a group may be only a fragment of its pathway.

1. Alcohol dehydrogenase (ethanol, NADP) (ALCD2y), EC 1.1.1.1, 1.1.1.184, 1.1.1.2
   Ethanol + Nicotinamide adenine dinucleotide phosphate <=> Acetaldehyde + H+ + Nicotinamide adenine dinucleotide phosphate - reduced  (cytosol)
   Genes: WP_029074720.1 or WP_029075427.1

2. Enolase (ENO), EC 4.2.1.11
   D-Glycerate 2-phosphate <=> H2O + Phosphoenolpyruvate  (cytosol)
   Genes: WP_029073888.1 or WP_029074315.1

3. Pyruvate kinase (PYK), EC 2.7.1.40
   ADP + H+ + Phosphoenolpyruvate => ATP + Pyruvate  (cytosol)
   Genes: WP_029074160.1 or WP_029076695.1

4. Fructose-bisphosphate aldolase (FBA), EC 4.1.2.13
   D-Fructose 1,6-bisphosphate <=> Dihydroxyacetone phosphate + Glyceraldehyde 3-phosphate  (cytosol)
   Genes: WP_051231426.1

5. Triose-phosphate isomerase (TPI), EC 5.3.1.1
   Dihydroxyacetone phosphate <=> Glyceraldehyde 3-phosphate  (cytosol)
   Genes: WP_029073894.1 or WP_029076662.1

6. Fructose 6-phosphate aldolase (F6PA), EC 4.1.2
   D-Fructose 6-phosphate <=> Dihydroxyacetone + Glyceraldehyde 3-phosphate  (cytosol)
   Genes: WP_029074434.1

7. Glyceraldehyde-3-phosphate dehydrogenase (GAPD), EC 1.2.1.59
   Glyceraldehyde 3-phosphate + Nicotinamide adenine dinucleotide + Phosphate <=> 3-Phospho-D-glyceroyl phosphate + H+ + Nicotinamide adenine dinucleotide - reduced  (cytosol)
   Genes: WP_029076661.1

8. Phosphoglycerate kinase (PGK), EC 2.7.2.3
   3-Phospho-D-glycerate + ATP <=> 3-Phospho-D-glyceroyl phosphate + ADP  (cytosol)
   Genes: WP_029076662.1

9. Fructose-bisphosphatase (FBP), EC 3.1.3.11
   D-Fructose 1,6-bisphosphate + H2O => D-Fructose 6-phosphate + Phosphate  (cytosol)
   Genes: WP_029073633.1 or WP_051230929.1

10. Glucose-6-phosphate isomerase (PGI), EC 5.3.1.9
   D-Glucose 6-phosphate <=> D-Fructose 6-phosphate  (cytosol)
   Genes: WP_035829937.1

11. Glycine-cleavage complex (GCCc), EC 1.8.1.4
   Nicotinamide adenine dinucleotide + Dihydrolipolprotein => H+ + Nicotinamide adenine dinucleotide - reduced + Lipoylprotein  (cytosol)
   Genes: WP_029076909.1

12. Hexokinase (D-glucose:ATP) (HEX1), EC 2.7.1.2
   ATP + D-Glucose => ADP + D-Glucose 6-phosphate + H+  (cytosol)
   Genes: WP_029073761.1 or WP_029075103.1 or WP_029077078.1 or WP_035830431.1 or WP_051231641.1

13. PEPCK re (PEPCK_re), EC 4.1.1.32
   GTP + Oxaloacetate => CO2 + GDP + Phosphoenolpyruvate  (cytosol)
   Genes: WP_029077184.1

14. Phosphoglycerate mutase (PGM), EC 5.4.2.12
   D-Glycerate 2-phosphate <=> 3-Phospho-D-glycerate  (cytosol)
   Genes: WP_029075783.1 or WP_029077216.1 or WP_084639933.1

15. 1,4-alpha-glucan branching enzyme (glycogen -> bglycogen) (GLBRAN2), EC 2.4.1.18
   Glycogen => Branching glycogen  (cytosol)
   Genes: WP_029074589.1

16. Glycogen phosphorylase (GLCP2), EC 2.4.1.1
   Branching glycogen + Phosphate => D-Glucose 1-phosphate  (cytosol)
   Genes: WP_051231167.1

17. Glucose-1-phosphate adenylyltransferase (GLGC), EC 2.7.7.27
   ATP + D-Glucose 1-phosphate + H+ => ADPglucose + Diphosphate  (cytosol)
   Genes: WP_029074590.1 or WP_029076763.1

18. Glycogen synthase (ADPGlc) (GLCS1), EC 2.4.1.21
   ADPglucose => ADP + Glycogen + H+  (cytosol)
   Genes: WP_029073703.1 or WP_029074591.1

19. Glycogen phosphorylase (GLCP)
   Glycogen + Phosphate => D-Glucose 1-phosphate  (cytosol)
   Genes: WP_051231167.1

20. Glycogen debranching enzyme (bglycogen -> glycogen) (GLDBRAN2), EC 2.4.1.18
   Branching glycogen => Glycogen  (cytosol)
   Genes: WP_051231168.1